UDP-alpha-D-glucuronate biosynthesis in Paenacidovorax monticola

Class: Nucleotide-sugar biosynthesis. Proteins placed by automatic annotation (unreviewed entries).

Sub-pathway: UDP-alpha-D-glucuronate from UDP-alpha-D-glucose
Step 1 of 1: UDP-glucose 6-dehydrogenase (EC 1.1.1.22). Genes: H9L24_13620 (A0A7H0HC68)
  UDP-alpha-D-glucose + 2 NAD(+) + H2O = UDP-alpha-D-glucuronate + 2 NADH + 3 H(+) [RHEA:23596]
